A KEGG organism pathway
Organism: Actinopolyspora erythraea (Prokaryotes > Bacteria > Actinomycetota > Actinopolyspora)
Derived from the reference map by orthology, which does not show that the pathway is active here.
Only part of this genome's gene assignments is listed here.

Genes
- CDG81_15950: sulfurtransferase [K01011; EC 2.8.1.1, 2.8.1.2]
- CDG81_21665: sulfurtransferase [K01011; EC 2.8.1.1, 2.8.1.2]
- thiS (CDG81_02280): sulfur carrier protein [K03154]
- moaC (CDG81_02580): cyclic pyranopterin monophosphate synthase [K03637; EC 4.6.1.17]
- cysM (CDG81_16665): [CysO sulfur-carrier protein]-thiocarboxylate-dependent cysteine synthase [K21148; EC 2.5.1.113]

This pathway is Sulfur relay system - Actinopolyspora erythraea.
KEGG pathway aey04122
Class: Genetic Information Processing > Folding, sorting and degradation

Ubiquitin and ubiquitin-like proteins (Ubls) are signalling messengers that control many cellular functions, such as cell proliferation, apoptosis, and DNA repair. It is suggested that Ub-protein modification evolved from prokaryotic sulfurtransfer systems. Molybdenum cofactor (Moco) and thiamin are sulfur-containing cofactors whose biosynthesis includes a key sulfur transfer step that uses unique sulfur carrier proteins, MoaD and ThiS. Ubiquitin, MoaD, and ThiS are all structurally related proteins whose C-termini are activated through adenylation by homologous E1-like enzymes. s2T biosynthesis may share similar chemistry with Moco and thiamin synthesis. In Saccharomyces cerevisiae, Urm1 and Uba4 function as part of a ubl protein conjugation system, though they have sequence homology to bacterial sulfur-transfer enzymes and the ability to function in sulfur transfer.
